One subsystem of EMBL GEMs Porphyrobacter colymbi JCM 18338, a genome-scale metabolic model of Porphyrobacter colymbi JCM 18338: 3 reactions and 5 genes.
The model file names no subsystems; reactions are grouped by the subsystem or pathway that their identifiers have in BiGG, VMH, KEGG or MetaCyc, so a group may be only a fragment of its pathway.

1. Formyl coa hydrolase, EC 3.1.2.10
   Formyl-CoA + H2O -> CoA + Formate + H+  (cytosol)

2. Peroxidase (multiple substrates), EC 1.11.1.7
   Hydrogen peroxide + Methanol -> Formaldehyde + 2 H2O  (cytosol)
   Genes: WP_086738792.1

3. Aldehyde dehydrogenase  formaldehyde  NAD, EC 1.2.1.46
   Formaldehyde + H2O + NAD+ -> Formate + 2 H+ + NADH  (cytosol)
   Genes: WP_086733411.1 or WP_086733506.1 or WP_086736642.1 or WP_086739951.1

Subsystem: Redox Metabolism